Glycoside Hydrolase family GH164
================================

CAZy family.
Mechanism: Retaining e
Clan: GH-A
3D Structure Status: ( β / α ) 8 barrel
Catalytic Nucleophile/Base: Glu (experimental)
Catalytic Proton Donor: Glu (Experimental)
Note: The b-mannosidase activity of the Bacteroides salyersiae CL02T12C01 enzyme was shown in Helbert et al., PNAS (2019) [PMID=30850540], but appeared as a-mannosidase due to an uncorrected typo in Table 2

Activities (name, then the residues and bonds around the reacting bond, then the reactant):
EC 3.2.1.25: b-mannosidase [bDManp 1,X alcohol H2O
Characterized enzymes:
β-mannosidase (Bs164; HMPREF1071_03408), EC 3.2.1.25 - Bacteroides salyersiae CL02T12C01; GenBank EIY59668.1; UniProt I9SUA3; PDB 6T5O, 6T6G, 6T75, 6T7G, 7OMI, 7OMS